Pathway: Aminoacyl-tRNA biosynthesis - Klebsiella variicola DSM 15968
KEGG pathway kvq00970
Organism: Klebsiella variicola DSM 15968 (Prokaryotes > Bacteria > Enterobacteria > Klebsiella)
Derived from the reference map by orthology, which does not show that the pathway is active here.
Class: Genetic Information Processing > Translation

Reactions
- L-Tyrosine => L-Tyrosyl-tRNA(Tyr). ATP + L-Tyrosine + tRNA(Tyr) <=> AMP + Diphosphate + L-Tyrosyl-tRNA(Tyr) (R02918, EC 6.1.1.1). Catalysed by tyrosyl-tRNA synthetase: SP68_03405.
- L-Alanine => L-Alanyl-tRNA. ATP + L-Alanine + tRNA(Ala) <=> AMP + Diphosphate + L-Alanyl-tRNA (R03038, EC 6.1.1.7). Catalysed by alanyl-tRNA synthetase: SP68_09310.
- L-Arginine => L-Arginyl-tRNA(Arg). ATP + L-Arginine + tRNA(Arg) <=> AMP + Diphosphate + L-Arginyl-tRNA(Arg) (R03646, EC 6.1.1.19). Catalysed by arginyl-tRNA synthetase: SP68_05655.
- L-Asparagine => L-Asparaginyl-tRNA(Asn). ATP + L-Asparagine + tRNA(Asn) <=> AMP + Diphosphate + L-Asparaginyl-tRNA(Asn) (R03648, EC 6.1.1.22). Catalysed by asparaginyl-tRNA synthetase: SP68_23350.
- L-Asparaginyl-tRNA(Asn) => L-Aspartyl-tRNA(Asn). L-Asparaginyl-tRNA(Asn) + L-Glutamate + Orthophosphate + ADP <=> L-Aspartyl-tRNA(Asn) + L-Glutamine + ATP + H2O (R04212, EC 6.3.5.6). Catalysed by aspartyl-tRNA(Asn)/glutamyl-tRNA(Gln) amidotransferase subunit A: SP68_06015.
- L-Cysteine => L-Cysteinyl-tRNA(Cys). ATP + L-Cysteine + tRNA(Cys) <=> AMP + Diphosphate + L-Cysteinyl-tRNA(Cys) (R03650, EC 6.1.1.16). Catalysed by cysteinyl-tRNA synthetase: SP68_20885.
- L-Glutamine => Glutaminyl-tRNA. ATP + L-Glutamine + tRNA(Gln) <=> AMP + Diphosphate + Glutaminyl-tRNA (R03652, EC 6.1.1.18). Catalysed by glutaminyl-tRNA synthetase: SP68_22060.
- Glutaminyl-tRNA => L-Glutamyl-tRNA(Gln). Glutaminyl-tRNA + L-Glutamate + Orthophosphate + ADP <=> L-Glutamyl-tRNA(Gln) + L-Glutamine + ATP + H2O (R03905, EC 6.3.5.7). Catalysed by aspartyl-tRNA(Asn)/glutamyl-tRNA(Gln) amidotransferase subunit A: SP68_06015.
- Glycine => Glycyl-tRNA(Gly). ATP + Glycine + tRNA(Gly) <=> AMP + Diphosphate + Glycyl-tRNA(Gly) (R03654, EC 6.1.1.14). Catalysed by glycyl-tRNA synthetase alpha chain: SP68_13775; glycyl-tRNA synthetase beta chain: SP68_13770.
- L-Histidine => L-Histidyl-tRNA(His). ATP + L-Histidine + tRNA(His) <=> AMP + Diphosphate + L-Histidyl-tRNA(His) (R03655, EC 6.1.1.21). Catalysed by histidyl-tRNA synthetase: SP68_08310.
- L-Isoleucine => L-Isoleucyl-tRNA(Ile). ATP + L-Isoleucine + tRNA(Ile) <=> AMP + Diphosphate + L-Isoleucyl-tRNA(Ile) (R03656, EC 6.1.1.5). Catalysed by isoleucyl-tRNA synthetase: SP68_18535.
- L-Leucine => L-Leucyl-tRNA. ATP + L-Leucine + tRNA(Leu) <=> AMP + Diphosphate + L-Leucyl-tRNA (R03657, EC 6.1.1.4). Catalysed by leucyl-tRNA synthetase: SP68_21925.
- L-Lysine => L-Lysyl-tRNA. ATP + L-Lysine + tRNA(Lys) <=> AMP + Diphosphate + L-Lysyl-tRNA (R03658, EC 6.1.1.6). Catalysed by lysyl-tRNA synthetase, class II: SP68_10760, SP68_21000.
- L-Methionine => L-Methionyl-tRNA. ATP + L-Methionine + tRNA(Met) <=> AMP + Diphosphate + L-Methionyl-tRNA (R03659, EC 6.1.1.10). Catalysed by methionyl-tRNA synthetase: metG (SP68_06750).
- L-Methionyl-tRNA + 10-Formyltetrahydrofolate <=> Tetrahydrofolate + N-Formylmethionyl-tRNA (R03940, EC 2.1.2.9). Catalysed by methionyl-tRNA formyltransferase: SP68_12600.
- L-Phenylalanine => L-Phenylalanyl-tRNA(Phe). ATP + L-Phenylalanine + tRNA(Phe) <=> AMP + Diphosphate + L-Phenylalanyl-tRNA(Phe) (R03660, EC 6.1.1.20). Catalysed by phenylalanyl-tRNA synthetase alpha chain: SP68_04510; phenylalanyl-tRNA synthetase beta chain: SP68_04505.
- L-Proline => L-Prolyl-tRNA(Pro). ATP + L-Proline + tRNA(Pro) <=> AMP + Diphosphate + L-Prolyl-tRNA(Pro) (R03661, EC 6.1.1.15). Catalysed by prolyl-tRNA synthetase: SP68_19510.
- L-Serine => L-Seryl-tRNA(Ser). ATP + L-Serine + tRNA(Ser) <=> AMP + Diphosphate + L-Seryl-tRNA(Ser) (R03662, EC 6.1.1.11). Catalysed by seryl-tRNA synthetase: SP68_23190.
- L-Threonine => L-Threonyl-tRNA(Thr). ATP + L-Threonine + tRNA(Thr) <=> AMP + Diphosphate + L-Threonyl-tRNA(Thr) (R03663, EC 6.1.1.3). Catalysed by threonyl-tRNA synthetase: SP68_04530.
- L-Tryptophan => L-Tryptophanyl-tRNA(Trp). ATP + L-Tryptophan + tRNA(Trp) <=> AMP + Diphosphate + L-Tryptophanyl-tRNA(Trp) (R03664, EC 6.1.1.2). Catalysed by tryptophanyl-tRNA synthetase: SP68_12920, SP68_17780.
- L-Valine => L-Valyl-tRNA(Val). ATP + L-Valine + tRNA(Val) <=> AMP + Diphosphate + L-Valyl-tRNA(Val) (R03665, EC 6.1.1.9). Catalysed by valyl-tRNA synthetase: SP68_17405.
- L-Aspartate => L-Aspartyl-tRNA(Asp). tRNA(Asp) + L-Aspartate + ATP <=> L-Aspartyl-tRNA(Asp) + Diphosphate + AMP (R05577, EC 6.1.1.12). Catalysed by aspartyl-tRNA synthetase: SP68_05615.
- L-Glutamate => L-Glutamyl-tRNA(Glu). tRNA(Glu) + L-Glutamate + ATP <=> L-Glutamyl-tRNA(Glu) + Diphosphate + AMP (R05578, EC 6.1.1.17). Catalysed by glutamyl-tRNA synthetase: SP68_07830.
- L-Serine => L-Seryl-tRNA(Sec). ATP + L-Serine + tRNA(Sec) <=> AMP + Diphosphate + L-Seryl-tRNA(Sec) (R08218, EC 6.1.1.11). Catalysed by seryl-tRNA synthetase: SP68_23190.
- L-Seryl-tRNA(Sec) => L-Selenocysteinyl-tRNA(Sec). L-Seryl-tRNA(Sec) + Selenophosphoric acid <=> L-Selenocysteinyl-tRNA(Sec) + Orthophosphate (R08219, EC 2.9.1.1). Catalysed by L-seryl-tRNA(Ser) seleniumtransferase: SP68_13855, SP68_17315.

Other genes on the map
- SP68_07810: tRNA-Ala [K14218]
- SP68_07815: tRNA-Ala [K14218]
- SP68_15420: tRNA-Ala [K14218]
- SP68_15860: tRNA-Ala [K14218]
- SP68_19555: tRNA-Ala [K14218]
- SP68_07720: tRNA-Arg [K14219]
- SP68_09280: tRNA-Arg [K14219]
- SP68_09285: tRNA-Arg [K14219]
- SP68_09290: tRNA-Arg [K14219]
- SP68_09295: tRNA-Arg [K14219]
- SP68_15610: tRNA-Arg [K14219]
- SP68_20900: tRNA-Arg [K14219]
- SP68_05890: tRNA-Asn [K14220]
- SP68_06040: tRNA-Asn [K14220]
- SP68_06115: tRNA-Asn [K14220]
- SP68_06125: tRNA-Asn [K14220]
- SP68_15435: tRNA-Asp [K14221]
- SP68_19570: tRNA-Asp [K14221]
- SP68_19625: tRNA-Asp [K14221]
- SP68_05760: tRNA-Cys [K14222]
- SP68_21995: tRNA-Gln [K14223]
- SP68_22000: tRNA-Gln [K14223]
- SP68_22010: tRNA-Gln [K14223]
- SP68_22015: tRNA-Gln [K14223]
- SP68_08635: tRNA-Glu [K14224]
- SP68_14925: tRNA-Glu [K14224]
- SP68_16070: tRNA-Glu [K14224]
- SP68_17740: tRNA-Glu [K14224]
- SP68_05765: tRNA-Gly [K14225]
- SP68_10745: tRNA-Gly [K14225]
- SP68_15900: tRNA-Gly [K14225]
- SP68_16910: tRNA-Gly [K14225]
- SP68_16915: tRNA-Gly [K14225]
- SP68_16920: tRNA-Gly [K14225]
- SP68_15615: tRNA-His [K14226]
- SP68_15415: tRNA-Ile [K14227]
- SP68_15855: tRNA-Ile [K14227]
- SP68_19550: tRNA-Ile [K14227]
- SP68_05755: tRNA-Leu [K14228]
- SP68_12075: tRNA-Leu [K14228]
- SP68_15620: tRNA-Leu [K14228]
- SP68_17520: tRNA-Leu [K14228]
- SP68_18285: tRNA-Leu [K14228]
- SP68_18290: tRNA-Leu [K14228]
- SP68_18295: tRNA-Leu [K14228]
- SP68_22020: tRNA-Leu [K14228]
- SP68_07850: tRNA-Lys [K14229]
- SP68_22295: tRNA-Lys [K14229]
- SP68_22305: tRNA-Lys [K14229]
- SP68_22315: tRNA-Lys [K14229]
- SP68_22320: tRNA-Lys [K14229]
- SP68_22325: tRNA-Lys [K14229]
- SP68_10020: tRNA-Met [K14230]
- SP68_10025: tRNA-Met [K14230]
- SP68_10030: tRNA-Met [K14230]
- SP68_11445: tRNA-Met [K14230]
- SP68_12050: tRNA-Met [K14230]
- SP68_22005: tRNA-Met [K14230]
- SP68_22025: tRNA-Met [K14230]
- SP68_11085: tRNA-Phe [K14231]
- SP68_16720: tRNA-Phe [K14231]
- SP68_07105: tRNA-Pro [K14232]
- SP68_13670: tRNA-Pro [K14232]
- SP68_15625: tRNA-Pro [K14232]
- SP68_05880: tRNA-Ser [K14233]
- SP68_09300: tRNA-Ser [K14233]
- SP68_23525: tRNA-Ser [K14233]
- SP68_23790: tRNA-Ser [K14233]
- SP68_23820: tRNA-Ser [K14233]
- SP68_12540: tRNA-Thr [K14234]
- SP68_15890: tRNA-Thr [K14234]
- SP68_15905: tRNA-Thr [K14234]
- SP68_19865: tRNA-Thr [K14234]
- SP68_15440: tRNA-Trp [K14235]
- SP68_04670: tRNA-Tyr [K14236]
- SP68_04675: tRNA-Tyr [K14236]
- SP68_15895: tRNA-Tyr [K14236]
- SP68_03560: tRNA-Val [K14237]
- SP68_03565: tRNA-Val [K14237]
- SP68_03570: tRNA-Val [K14237]
- SP68_07835: tRNA-Val [K14237]
- SP68_07840: tRNA-Val [K14237]
- SP68_07845: tRNA-Val [K14237]
- SP68_22300: tRNA-Val [K14237]
- SP68_22310: tRNA-Val [K14237]
- SP68_14295: tRNA-Sec [K14238]
